A KEGG organism pathway
Organism: Fusarium vanettenii (Eukaryotes > Fungi > Ascomycetes > Sordariomycetes)
Projected from a reference pathway through KEGG orthologs, so not all of it need apply to this organism.

Reaction sequence 1:
1) D-Galacturonate => L-Galactonate. L-Galactonate + NADP+ <=> D-Galacturonate + NADPH + H+ (R07676, EC 1.1.1.365, 1.1.1.-). Catalysed by D-galacturonate reductase: NECHADRAFT_96313; D-galacturonate reductase: NECHADRAFT_67734. Alternatively: L-Galactonate + NAD+ <=> D-Galacturonate + NADH + H+ (R10565, EC 1.1.1.-). Catalysed by D-galacturonate reductase: NECHADRAFT_96313.
2) L-Galactonate => 2-Dehydro-3-deoxy-L-galactonate. L-Galactonate <=> 2-Dehydro-3-deoxy-L-galactonate + H2O (R10532, EC 4.2.1.146). Catalysed by L-galactonate dehydratase: NECHADRAFT_66837, NECHADRAFT_56323.
3) 2-Dehydro-3-deoxy-L-galactonate => L-Glyceraldehyde. 2-Dehydro-3-deoxy-L-galactonate <=> Pyruvate + L-Glyceraldehyde (R10550, EC 4.1.2.54). Catalysed by L-threo-3-deoxy-hexylosonate aldolase: NECHADRAFT_96312.
4) L-Glyceraldehyde => Glycerol. L-Glyceraldehyde + NADPH + H+ <=> Glycerol + NADP+ (R10563, EC 1.1.1.372). Catalysed by L-glyceraldehyde reductase: NECHADRAFT_55099, NECHADRAFT_100823, NECHADRAFT_51740, NECHADRAFT_36240, NECHADRAFT_56237.

Reaction sequence 2:
1) Pectin => Pectate. Pectin + n H2O <=> n Methanol + Pectate (R02362, EC 3.1.1.11). Catalysed by pectinesterase: NECHADRAFT_52485, NECHADRAFT_106465.
2) Pectate => Digalacturonate. Pectate + H2O <=> Digalacturonate + Pectate (R02360, EC 3.2.1.15). Catalysed by polygalacturonase: NECHADRAFT_87786, NECHADRAFT_39724.
3) Digalacturonate => D-Galacturonate. Digalacturonate + H2O <=> 2 D-Galacturonate (R07413, EC 3.2.1.67). Catalysed by galacturan 1,4-alpha-galacturonidase: NECHADRAFT_48173, NECHADRAFT_53111, NECHADRAFT_90495, NECHADRAFT_106457.

Reaction sequence 3 (genes listed for only part of it):
1) UDP-glucose <=> UDP-glucuronate. UDP-glucose + H2O + 2 NAD+ <=> UDP-glucuronate + 2 NADH + 2 H+ (R00286, EC 1.1.1.22). Catalysed by UDPglucose 6-dehydrogenase: NECHADRAFT_104686.
2) UDP-glucuronate <=> beta-D-Glucuronoside. Reaction R01383. No gene is listed for this step.
3) beta-D-Glucuronoside => D-Glucuronate. H2O + beta-D-Glucuronoside <=> D-Glucuronate + Alcohol (R01478, EC 3.2.1.31). Catalysed by beta-glucuronidase: NECHADRAFT_106289.
4) D-Glucuronate <=> L-Gulonate. L-Gulonate + NADP+ <=> D-Glucuronate + NADPH + H+ (R01481, EC 1.1.1.2). Catalysed by alcohol dehydrogenase (NADP+): NECHADRAFT_37210, NECHADRAFT_68747, NECHADRAFT_92305, NECHADRAFT_65053, NECHADRAFT_89693.
5) L-Gulonate <=> 3-Dehydro-L-gulonate. Reaction R02640. No gene is listed for this step.
6) 3-Dehydro-L-gulonate <=> L-Xylulose. Reaction R01905. No gene is listed for this step.
7) L-Xylulose <=> Xylitol. Xylitol + NADP+ <=> L-Xylulose + NADPH + H+ (R01904, EC 1.1.1.10). Catalysed by L-xylulose reductase: NECHADRAFT_55433, NECHADRAFT_41441, NECHADRAFT_80618, NECHADRAFT_42596.
8) Xylitol <=> D-Xylulose. Xylitol + NAD+ <=> D-Xylulose + NADH + H+ (R01896, EC 1.1.1.14, 1.1.1.9). Catalysed by L-iditol 2-dehydrogenase: NECHADRAFT_94738, NECHADRAFT_36217, NECHADRAFT_91154; D-xylulose reductase: NECHADRAFT_96600, NECHADRAFT_81006, NECHADRAFT_99030.
9) D-Xylulose <=> D-Xylulose 5-phosphate. ATP + D-Xylulose <=> ADP + D-Xylulose 5-phosphate (R01639, EC 2.7.1.17). Catalysed by xylulokinase: NECHADRAFT_62839.

Further reactions:
  D-Glucose 1-phosphate => UDP-glucose. UTP + D-Glucose 1-phosphate <=> Diphosphate + UDP-glucose (R00289, EC 2.7.7.9). Catalysed by UTP--glucose-1-phosphate uridylyltransferase: NECHADRAFT_65653.
  Xylitol <=> D-Xylose. Xylitol + NADP+ <=> D-Xylose + NADPH + H+ (R01431, EC 1.1.1.307, 1.1.1.431). Catalysed by D-xylose reductase: NECHADRAFT_38020, NECHADRAFT_102983; D-xylose/L-arabinose reductase (NADPH): NECHADRAFT_42050, NECHADRAFT_37143.
  D-Xylose => D-Xylonolactone. D-Xylose + NADP+ <=> D-Xylonolactone + NADPH + H+ (R01430, EC 1.1.1.179). Catalysed by dihydrodiol dehydrogenase / D-xylose 1-dehydrogenase (NADP): NECHADRAFT_101044.
  D-Xylose => Xylitol. Xylitol + NAD+ <=> D-Xylose + NADH + H+ (R09477, EC 1.1.1.307, 1.1.1.430). Catalysed by D-xylose reductase: NECHADRAFT_38020, NECHADRAFT_102983.
  Pectate => D-Galacturonate. Pectate + H2O <=> D-Galacturonate + Pectate (R01982, EC 3.2.1.15, 3.2.1.67). Catalysed by polygalacturonase: NECHADRAFT_87786, NECHADRAFT_39724; galacturan 1,4-alpha-galacturonidase: NECHADRAFT_48173, NECHADRAFT_53111, NECHADRAFT_90495, NECHADRAFT_106457.
  Pectate => 4-(4-Deoxy-alpha-D-gluc-4-enuronosyl)-D-galacturonate. Pectate <=> 4-(4-Deoxy-alpha-D-gluc-4-enuronosyl)-D-galacturonate + Pectate (R02361, EC 4.2.2.2). Catalysed by pectate lyase: NECHADRAFT_34871, NECHADRAFT_52708, NECHADRAFT_58553, NECHADRAFT_54179, NECHADRAFT_122787, NECHADRAFT_52500; pectate lyase: NECHADRAFT_77271, NECHADRAFT_97410, NECHADRAFT_71437, NECHADRAFT_44623, NECHADRAFT_106365, NECHADRAFT_62414, NECHADRAFT_52994, NECHADRAFT_44441, NECHADRAFT_82994, NECHADRAFT_41889, NECHADRAFT_8181.
  2-Dehydro-3-deoxy-D-gluconate <=> (4S)-4,6-Dihydroxy-2,5-dioxohexanoate. 2-Dehydro-3-deoxy-D-gluconate + NAD+ <=> (4S)-4,6-Dihydroxy-2,5-dioxohexanoate + NADH + H+ (R01542, EC 1.1.1.127). Catalysed by 2-dehydro-3-deoxy-D-gluconate 5-dehydrogenase: NECHADRAFT_55852, NECHADRAFT_52364, NECHADRAFT_103884.
  D-Ribulose 5-phosphate <=> D-Xylulose 5-phosphate (R01529, EC 5.1.3.1). Catalysed by ribulose-phosphate 3-epimerase: NECHADRAFT_74815.
  D-Ribulose <=> D-Ribulose 5-phosphate. ATP + D-Ribulose <=> ADP + D-Ribulose 5-phosphate (R01526, EC 2.7.1.47). Catalysed by D-ribulokinase: NECHADRAFT_57070.
  L-Arabitol <=> L-Arabinose. L-Arabitol + NAD+ <=> L-Arabinose + NADH + H+ (R01758, EC 1.1.1.-). Catalysed by L-arabinose reductase: NECHADRAFT_42143.
  L-Arabitol <=> L-Arabinose. L-Arabitol + NADP+ <=> L-Arabinose + NADPH + H+ (R01759, EC 1.1.1.-). Catalysed by D-xylose/L-arabinose reductase (NADPH): NECHADRAFT_42050, NECHADRAFT_37143.
  L-Arabitol <=> L-Xylulose. L-Arabitol + NAD+ <=> L-Xylulose + NADH + H+ (R01903, EC 1.1.1.12). Catalysed by L-arabinitol 4-dehydrogenase: NECHADRAFT_97467, NECHADRAFT_38558, NECHADRAFT_57605.
  D-Arabitol <=> D-Ribulose. D-Arabitol + NAD+ <=> D-Ribulose + NADH + H+ (R07134, EC 1.1.1.250). Catalysed by D-arabinitol 2-dehydrogenase: NECHADRAFT_58988.
  D-Arabitol <=> D-Xylulose. D-Arabitol + NADP+ <=> D-Xylulose + NADPH + H+ (R07143, EC 1.1.1.287). Catalysed by D-arabinitol dehydrogenase (NADP+): NECHADRAFT_78747.
  D-Arabitol <=> D-Ribulose. D-Arabitol + NADP+ <=> D-Ribulose + NADPH + H+ (R07144, EC 1.1.1.287). Catalysed by D-arabinitol dehydrogenase (NADP+): NECHADRAFT_78747.

Compounds on the reference map, across all species:
Pyruvate; 2-Oxoglutarate; UDP-glucose; D-Glucose 1-phosphate; Glycerone phosphate; Glycerol; UDP-glucuronate; D-Xylose; D-Glucuronate; D-Ribulose 5-phosphate; 2-Dehydro-3-deoxy-D-gluconate; D-Arabinose; D-Xylulose 5-phosphate; L-Arabinose; Glycolaldehyde; D-Ribulose; D-Xylulose; L-Xylulose; D-Galacturonate; Xylitol; 2,5-Dioxopentanoate; Pectate; Ribitol; D-Lyxose; D-Xylonate; L-Ribulose; D-Mannonate; L-Arabitol; D-Tagaturonate; 3-Dehydro-L-gulonate; Pectin; CDP-ribitol; L-Gulonate; D-Altronate; D-Fructuronate; D-Ribitol 5-phosphate; L-Ribulose 5-phosphate; L-Lyxose; D-Arabitol; D-Xylonolactone; Digalacturonate; L-Glyceraldehyde; D-Xylono-1,4-lactone; beta-D-Glucuronoside; L-Xylulose 5-phosphate; 2-Dehydro-3-deoxy-D-xylonate; 5-Dehydro-4-deoxy-D-glucuronate; (4S)-4,6-Dihydroxy-2,5-dioxohexanoate; (4R,5S)-4,5,6-Trihydroxy-2,3-dioxohexanoate; D-Glucuronate 1-phosphate; L-Xylonate; L-Lyxonate; 4-(4-Deoxy-alpha-D-gluc-4-enuronosyl)-D-galacturonate; L-Xylulose 1-phosphate; 3-Dehydro-L-gulonate 6-phosphate; L-Galactonate; 2-Dehydro-3-deoxy-L-galactonate; D-Ribulose 1-phosphate; 4-Deoxy-L-threo-hex-4-enopyranuronate

The pathway described above: Pentose and glucuronate interconversions - Fusarium vanettenii
KEGG pathway nhe00040
Class: Metabolism > Carbohydrate metabolism

Modules complete in this genome:
  Galacturonate degradation, fungi, galacturonate => glycerol (M00630)
  Pectin degradation (M00081)

Related pathways:
  Glycolysis / Gluconeogenesis; Citrate cycle (TCA cycle); Pentose phosphate pathway; Galactose metabolism; Ascorbate and aldarate metabolism; Starch and sucrose metabolism; Amino sugar and nucleotide sugar metabolism; Glycerolipid metabolism; Inositol phosphate metabolism; Riboflavin metabolism
